L-homocysteine biosynthesis in Hyphomonas jannaschiana VP2

Class: Amino-acid biosynthesis. Proteins placed by automatic annotation (unreviewed entries).

Sub-pathway: L-homocysteine from S-adenosyl-L-homocysteine
Step 1 of 1: adenosylhomocysteinase (EC 3.13.2.1). Genes: ahcY (HJA_08147, A0A059FFG8)
  S-adenosyl-L-homocysteine + H2O = L-homocysteine + adenosine [RHEA:21708]
